Protein biosynthesis > ribosome biogenesis > large ribosomal subunit (LSU) > LSU processome > pre-60S ribosomal subunit nuclear assembly > assembly factor (EBP2)
Zostera marina, MapMan bin assignment (PLAZA 5.0)

Identifier: 17.1.2.2.1.5
Parent bin: Protein biosynthesis > ribosome biogenesis > large ribosomal subunit (LSU) > LSU processome > pre-60S ribosomal subunit nuclear assembly

Genes assigned to this bin (1):
- Zosma02g04520
